Organism: Cenchrus purpureus
Source: MapMan bin assignment (PLAZA 5.0)

Triose-phosphate translocation (5):
GWHGAORA005006, GWHGAORA034380, GWHGAORA039844, GWHGAORA040561, GWHGAORA065248

Biosynthesis (51):
GWHGAORA002762 GWHGAORA002772 GWHGAORA003123 GWHGAORA004575 GWHGAORA004576 GWHGAORA007300 GWHGAORA011551 GWHGAORA011557 GWHGAORA011684 GWHGAORA014933 GWHGAORA014981 GWHGAORA015617 GWHGAORA017666 GWHGAORA019376 GWHGAORA019821 GWHGAORA023681 GWHGAORA029338 GWHGAORA029471 GWHGAORA029543 GWHGAORA030450 GWHGAORA030806 GWHGAORA030994 GWHGAORA033499 GWHGAORA033510 GWHGAORA037755
GWHGAORA038068 GWHGAORA039362 GWHGAORA039363 GWHGAORA039429 GWHGAORA039430 GWHGAORA041313 GWHGAORA041333 GWHGAORA042338 GWHGAORA042483 GWHGAORA042486 GWHGAORA043283 GWHGAORA045406 GWHGAORA045554 GWHGAORA045865 GWHGAORA045960 GWHGAORA048498 GWHGAORA048533 GWHGAORA049529 GWHGAORA050744 GWHGAORA055235 GWHGAORA056960 GWHGAORA057142 GWHGAORA058043 GWHGAORA058590 GWHGAORA064020
GWHGAORA064275

Translocation (2):
GWHGAORA025877, GWHGAORA061350

Degradation (74):
GWHGAORA002751, GWHGAORA003621, GWHGAORA003636, GWHGAORA004204, GWHGAORA011022, GWHGAORA013500, GWHGAORA013549, GWHGAORA014852, GWHGAORA016707, GWHGAORA016978, GWHGAORA018017, GWHGAORA019541, GWHGAORA020870, GWHGAORA022066, GWHGAORA022991, GWHGAORA023072, GWHGAORA023074, GWHGAORA023075, GWHGAORA023091, GWHGAORA023094, GWHGAORA023108, GWHGAORA023863, GWHGAORA023891, GWHGAORA023947, GWHGAORA027330,
GWHGAORA027455, GWHGAORA027491, GWHGAORA027823, GWHGAORA027824, GWHGAORA027845, GWHGAORA028746, GWHGAORA029948, GWHGAORA030248, GWHGAORA030619, GWHGAORA031634, GWHGAORA031777, GWHGAORA031806, GWHGAORA033817, GWHGAORA033939, GWHGAORA035202, GWHGAORA035275, GWHGAORA035561, GWHGAORA037733, GWHGAORA038581, GWHGAORA039148, GWHGAORA041005, GWHGAORA042234, GWHGAORA042738, GWHGAORA044648, GWHGAORA044763,
GWHGAORA045796, GWHGAORA046199, GWHGAORA051037, GWHGAORA053260, GWHGAORA055738, GWHGAORA055886, GWHGAORA055899, GWHGAORA056261, GWHGAORA056517, GWHGAORA057832, GWHGAORA057928, GWHGAORA058167, GWHGAORA059296, GWHGAORA059384, GWHGAORA061319, GWHGAORA061570, GWHGAORA061593, GWHGAORA061595, GWHGAORA061691, GWHGAORA062447, GWHGAORA062460, GWHGAORA063493, GWHGAORA063495, GWHGAORA063512

Regulation of partitioning (4):
GWHGAORA065430, GWHGAORA004342, GWHGAORA039297, GWHGAORA065429

MapMan bin: Carbohydrate metabolism > sucrose metabolism
Identifier: 3.1
Parent bin: Carbohydrate metabolism
Child terms with annotated genes: Carbohydrate metabolism > sucrose metabolism > triose-phosphate translocation (5); Carbohydrate metabolism > sucrose metabolism > biosynthesis (51); Carbohydrate metabolism > sucrose metabolism > translocation (2); Carbohydrate metabolism > sucrose metabolism > degradation (74); Carbohydrate metabolism > sucrose metabolism > regulation of sucrose/starch partitioning (4)
